Nuclear RNA decay

Organism: Dictyostelium discoideum
Source: Reactome R-DDI-9930044; GO: RNA catabolic process (GO:0006401)

Inferred computationally, by protein orthology, from the curated human pathway; names of forms and residue numbers follow that pathway's proteins.

Evidence (PubMed): 34948199, 31777937, 24270879, 23523372, 32075771, 23517755, 27434818, 23863139, 7608167, 39366352, 21855801, 19056938, 28283058, 21765801, 38637632

Part of: Metabolism of RNA

Steps:

1. MTREX (MTR4, SKIV2L2) in PAXT:RBM26:RBM27:ZC3H3:YTHDC1:YTHDC2:CBCA:polyadenylated m7GpppN-RNA:PABPN1 binds the RNA exosome
Inputs: PAXT:PAPOLG:RBM26:RBM27:ZC3H3:YTHDC1:YTHDC2:CBCA:polyadenylated m7GpppN-RNA:PABPN1 + RNA exosome
Outputs: PAXT:PAPOLG:RBM26:RBM27:ZC3H3:YTHDC1:YTHDC2:CBCA:polyadenylated m7GpppN-RNA:PAPBN1:RNA exosome
Takes place in: nucleoplasm
Where:
  PAXT:PAPOLG:RBM26:RBM27:ZC3H3:YTHDC1:YTHDC2:CBCA:polyadenylated m7GpppN-RNA:PABPN1 = complex of CBCA:polyadenylated m7GpppN-RNA:PABPN1, Ghost homologue of YTHDC2, ZC3H3 (DDB_G0279181), PAPOLG (papA), RBM27 (DDB_G0277217), Ghost homologue of YTHDC1, PAXT connection, RBM26 (DDB_G0277217)
  CBCA:polyadenylated m7GpppN-RNA:PABPN1 = complex of Ghost homologue of 3'-polyadenylated m7GpppN-RNA, CBCA complex, PABPN1
  CBCA complex = complex of NCBP2, NCBP1, SRRT (DDB_G0277375)
  PAXT connection = complex of Ghost homologue of ZFC3H1, SKIV2L2 (DDB_G0275633)
  RNA exosome = complex of DIS3 (DDB_G0293614), Exosome core complex, EXOSC10:C1D:MPHOSPH6
  Exosome core complex = complex of EXOSC4 (DDB_G0291328), EXOSC2 (DDB_G0291310), EXOSC8 (DDB_G0292692)(2-276), EXOSC6 (DDB_G0271396), EXOSC7, EXOSC9 (DDB_G0271100), EXOSC5 (DDB_G0284053), EXOSC3, EXOSC1 (DDB_G0285377)
  EXOSC10:C1D:MPHOSPH6 = complex of Ghost homologue of C1D, MPHOSPH6 (DDB_G0277279), exosc10
  PAXT:PAPOLG:RBM26:RBM27:ZC3H3:YTHDC1:YTHDC2:CBCA:polyadenylated m7GpppN-RNA:PAPBN1:RNA exosome = complex of PAXT:PAPOLG:RBM26:RBM27:ZC3H3:YTHDC1:YTHDC2:CBCA:polyadenylated m7GpppN-RNA:PABPN1, RNA exosome
Evidence (PubMed): 27871484, 17412707, 32075771, 39461342, 31950173

Genes (20): DDB_G0271100, DDB_G0271396, DDB_G0275633, DDB_G0277217, DDB_G0277279, DDB_G0277375, DDB_G0279181, DDB_G0284053, DDB_G0285377, DDB_G0291310, DDB_G0291328, DDB_G0292692, DDB_G0293614, exosc10, exosc3, exosc7, ncbp1, ncbp2, pabpn1, papA